ADP-L-glycero-beta-D-manno-heptose biosynthesis in Iodobacter fluviatilis

Class: Nucleotide-sugar biosynthesis. Proteins placed by automatic annotation (unreviewed entries).

Sub-pathway: ADP-L-glycero-beta-D-manno-heptose from D-glycero-beta-D-manno-heptose 7-phosphate
Step 4 of 4: ADP-glyceromanno-heptose 6-epimerase (EC 5.1.3.20). Genes: rfaD (C1H71_18735, A0A7G3GEF3)
  ADP-D-glycero-beta-D-manno-heptose = ADP-L-glycero-beta-D-manno-heptose [RHEA:17577]
